# Fatty Acid Biosynthesis (SMP0437108)

Organism: Bacteroides eggerthii 1_2_48FAA
Category: Metabolite Pathway / Metabolic
Propagated by homology from SMP0000919

## Description
The fatty acid biosynthesis starts from acetyl-CoA reacting either with a holo-[acp] through a 3-oxoacyl-[acp] synthase 3 resulting in an acetyl-[acp] or react with hydrogen carbonate through an ATP driven acetyl-CoA carboxylase resulting in a malonyl-CoA. Malonyl-CoA reacts with a holo-acp] through a malonyl-CoA-ACP transacylase resulting in a malonyl-[acp]. This compound can react with a KASI protein resulting in an acetyl-[acp]. A malonyl-[acp] can also react with an acetyl-[acp] through KASI and KASII or with acetyl-CoA through a beta-ketoacyl-ACP synthase to produce an acetoacetyl-[acp]. An acetoacetyl-[acp] is also known as a 3-oxoacyl-[acp]. A 3-oxoacyl-[acp] is reduced through a NDPH mediated 3-oxoacyl-[acp] reductase resulting in a (3R)-3-hydroxyacyl-[acp] (R3 hydroxydecanoyl-[acp]) which can either join the fatty acid metabolism, be dehydrated by an 3R-hydroxymyristoyl-[acp] dehydratase to produce a trans-2-enoyl-[acp] or be dehydrated by a hydroxydecanoyl-[acp] to produce a trans-delta2 decenoyl-[acp]. Trans-2-enoyl-[acp] is reduced by a NADH driven enoyl-[acp] reductase resulting in a 2,3,4-saturated fatty acyl-[acp]. This product then reacts with malonyl-[acp] through KASI and KASII resulting in a holo-acyl carrier protein and a 3- oxoacyl-[acp]. Trans-delta2 decenoyl-[acp] reacts with a 3-hydroxydecanoyl-[acp] dehydrase producing a cis-delta 3-decenoyl-ACP. This product then reacts with KASI to produce a 3-oxo-cis-delta5-dodecenoyl-[acp], which in turn is reduced by a NADPH driven 3-oxoacyl-[acp] resulting in a 3R-hydroxy cis delta5-dodecenoyl-acp. This product is dehydrated by a (3R)-hydroxymyristoyl-[acp] dehydratase resulting in a trans-delta 3- cis-delta 5-dodecenoyl-[acp] which in turn is reduced by a NADH driven enoyl-[acp] reductase resulting in a cis-delta5-dodecenoyl-acp which becomes a metabolite of fatty acid metabolism

## Reactions among these elements
1. 3-Oxoacyl-[acyl-carrier protein] + Hydrogen Ion + NADPH => NADP + (3R)-3-Hydroxyacyl-[acyl-carrier protein] ; catalysed by 3-oxoacyl-[acyl-carrier-protein] reductase
2. 3-Oxoacyl-[acyl-carrier protein] + NADPH + Hydrogen Ion => (3R)-3-Hydroxyacyl-[acyl-carrier protein]  + NADPH; catalysed by 3-oxoacyl-[acyl-carrier-protein] reductase
3. 3-oxo-cis-Δ5-dodecenoyl-[acp]  + Hydrogen Ion + NADPH => NADP + a (3R)-hydroxy cis Δ5-dodecenoyl-[acp]; catalysed by 3-oxoacyl-[acyl-carrier-protein] reductase

## Compounds and other labels in the diagram
(3R)-3-Hydroxyacyl-[acyl-carrier protein] ; 2,3,4-saturated fatty acyl-[acp] ; 3-oxo-cis-Δ5-dodecenoyl-[acp] ; 3-Oxoacyl-[acyl-carrier protein]; a (3R)-hydroxy cis Δ5-dodecenoyl-[acp]; acetoacetyl-[acp]; Acetyl-CoA; a holo-[acyl-carrier protein]; a malonyl-[acp]; an (R)-3-hydroxydecanoyl-[acp] ; an acetyl-[acp]; a trans-Δ2-decenoyl-[acp] ; cis-Δ3-decenoyl-ACP; cis-Δ5-dodecenoyl-[acp] ; Fatty acid; Malonyl-CoA; NADH; NAD  H+; NADP; NADPH; Protein; trans-2-enoyl-[acyl-carrier protein]; trans-Δ3-cis-Δ5-dodecenoyl-[acp]